A KEGG organism pathway
Organism: Pseudazoarcus pumilus (Prokaryotes > Bacteria > Betaproteobacteria > Pseudazoarcus)
Projected from a reference pathway through KEGG orthologs, so not all of it need apply to this organism.

[Reactions]
Formamide => Ammonia. Formamide + H2O <=> Formate + Ammonia (R00524, EC 3.5.1.49). Catalysed by formamidase: C0099_01285.
L-Asparagine => L-Aspartate. L-Asparagine + H2O <=> L-Aspartate + Ammonia (R00485, EC 3.5.1.1). Catalysed by L-asparaginase: C0099_01995.
3-Cyano-L-alanine => gamma-Glutamyl-beta-cyanoalanine. 3-Cyano-L-alanine + L-Glutamate <=> gamma-Glutamyl-beta-cyanoalanine + H2O (R03970, EC 2.3.2.2). Catalysed by gamma-glutamyltranspeptidase / glutathione hydrolase: C0099_06530.
3-Aminopropiononitrile => gamma-Glutamyl-beta-aminopropiononitrile. 3-Aminopropiononitrile + L-Glutamate <=> gamma-Glutamyl-beta-aminopropiononitrile + H2O (R03971, EC 2.3.2.2). Catalysed by gamma-glutamyltranspeptidase / glutathione hydrolase: C0099_06530.
Glycine <=> L-Serine. 5,10-Methylenetetrahydrofolate + Glycine + H2O <=> Tetrahydrofolate + L-Serine (R00945, EC 2.1.2.1). Catalysed by glycine hydroxymethyltransferase: glyA (C0099_06830).

Name of this pathway: Cyanoamino acid metabolism - Pseudazoarcus pumilus
KEGG pathway atw00460
Class: Metabolism > Metabolism of other amino acids
